One subsystem of Path2Models BMID000000141814, a genome-scale metabolic model of Trypanosoma brucei brucei (strain 927/4 GUTat10.1): 1 reaction and 1 gene.
The model assigns no subsystems; reactions are grouped by the KEGG pathway of their KEGG reaction, so a group may be only a fragment of its pathway. Arrows are two-way because the pipeline did not curate directions.

1. Acetyl-CoA:carbon-dioxide ligase (ADP-forming), EC 6.4.1.2
   H(+) + malonyl-CoA(5-) + ADP + phosphate ⇌ acetyl-CoA(4-) + ATP + bicarbonate  (intracellular)
   Genes: Tb927_8_7100

Subsystem: Aflatoxin biosynthesis